5-methoxycarbonylmethyl-2-thiouridine-tRNA biosynthesis in Baryphthengus martii

Class: tRNA modification. Proteins placed by automatic annotation (unreviewed entries).

Other members. Genes: Elp4 (BARMAR_R08299, A0A7K9E3M4), Elp6 (BARMAR_R11085, A0A7K9E6N7), Urm1 (BARMAR_R12889, A0A7K9E8M4), Elp1 (BARMAR_R06267, A0A7K9E9Q1)
